Organism: Marchantia polymorpha
Source: MapMan bin assignment (PLAZA 5.0)

Genes assigned to this bin (2):
- Mapoly0027s0043
- Mapoly0065s0071

MapMan bin: Vesicle trafficking > endocytic trafficking > ubiquitylated cargo adaptation > ubiquitin adaptor protein (TOL)
Identifier: 22.4.3.1
Parent bin: Vesicle trafficking > endocytic trafficking > ubiquitylated cargo adaptation
